Aminoacyl-tRNA biosynthesis - Candidatus Uabimicrobium amorphum
KEGG pathway uam00970
Organism: Candidatus Uabimicrobium amorphum (Prokaryotes > Bacteria > Planctomycetota > Uabimicrobium)
The steps and any description are KEGG's general ones. This genome's genes are matched to them by orthology.
Class: Genetic Information Processing > Translation

[Reactions]
* L-Tyrosine => L-Tyrosyl-tRNA(Tyr). ATP + L-Tyrosine + tRNA(Tyr) <=> AMP + Diphosphate + L-Tyrosyl-tRNA(Tyr) (R02918, EC 6.1.1.1). Catalysed by tyrosyl-tRNA synthetase: UABAM_02170.
* L-Alanine => L-Alanyl-tRNA. ATP + L-Alanine + tRNA(Ala) <=> AMP + Diphosphate + L-Alanyl-tRNA (R03038, EC 6.1.1.7). Catalysed by alanyl-tRNA synthetase: UABAM_06375.
* L-Arginine => L-Arginyl-tRNA(Arg). ATP + L-Arginine + tRNA(Arg) <=> AMP + Diphosphate + L-Arginyl-tRNA(Arg) (R03646, EC 6.1.1.19). Catalysed by arginyl-tRNA synthetase: UABAM_02434.
* L-Asparagine => L-Asparaginyl-tRNA(Asn). ATP + L-Asparagine + tRNA(Asn) <=> AMP + Diphosphate + L-Asparaginyl-tRNA(Asn) (R03648, EC 6.1.1.22). Catalysed by asparaginyl-tRNA synthetase: UABAM_05816.
* L-Asparaginyl-tRNA(Asn) => L-Aspartyl-tRNA(Asn). L-Asparaginyl-tRNA(Asn) + L-Glutamate + Orthophosphate + ADP <=> L-Aspartyl-tRNA(Asn) + L-Glutamine + ATP + H2O (R04212, EC 6.3.5.6). Catalysed by aspartyl-tRNA(Asn)/glutamyl-tRNA(Gln) amidotransferase subunit A: UABAM_00247; aspartyl-tRNA(Asn)/glutamyl-tRNA(Gln) amidotransferase subunit B: UABAM_00246.
* L-Cysteine => L-Cysteinyl-tRNA(Cys). ATP + L-Cysteine + tRNA(Cys) <=> AMP + Diphosphate + L-Cysteinyl-tRNA(Cys) (R03650, EC 6.1.1.16). Catalysed by cysteinyl-tRNA synthetase: UABAM_04797.
* L-Glutamine => Glutaminyl-tRNA. ATP + L-Glutamine + tRNA(Gln) <=> AMP + Diphosphate + Glutaminyl-tRNA (R03652, EC 6.1.1.18). Catalysed by glutaminyl-tRNA synthetase: UABAM_02627.
* Glutaminyl-tRNA => L-Glutamyl-tRNA(Gln). Glutaminyl-tRNA + L-Glutamate + Orthophosphate + ADP <=> L-Glutamyl-tRNA(Gln) + L-Glutamine + ATP + H2O (R03905, EC 6.3.5.7). Catalysed by aspartyl-tRNA(Asn)/glutamyl-tRNA(Gln) amidotransferase subunit A: UABAM_00247; aspartyl-tRNA(Asn)/glutamyl-tRNA(Gln) amidotransferase subunit B: UABAM_00246.
* Glycine => Glycyl-tRNA(Gly). ATP + Glycine + tRNA(Gly) <=> AMP + Diphosphate + Glycyl-tRNA(Gly) (R03654, EC 6.1.1.14). Catalysed by glycyl-tRNA synthetase: UABAM_04831.
* L-Histidine => L-Histidyl-tRNA(His). ATP + L-Histidine + tRNA(His) <=> AMP + Diphosphate + L-Histidyl-tRNA(His) (R03655, EC 6.1.1.21). Catalysed by histidyl-tRNA synthetase: UABAM_00266.
* L-Isoleucine => L-Isoleucyl-tRNA(Ile). ATP + L-Isoleucine + tRNA(Ile) <=> AMP + Diphosphate + L-Isoleucyl-tRNA(Ile) (R03656, EC 6.1.1.5). Catalysed by isoleucyl-tRNA synthetase: UABAM_01399, UABAM_02167.
* L-Leucine => L-Leucyl-tRNA. ATP + L-Leucine + tRNA(Leu) <=> AMP + Diphosphate + L-Leucyl-tRNA (R03657, EC 6.1.1.4). Catalysed by leucyl-tRNA synthetase: UABAM_01563.
* L-Lysine => L-Lysyl-tRNA. ATP + L-Lysine + tRNA(Lys) <=> AMP + Diphosphate + L-Lysyl-tRNA (R03658, EC 6.1.1.6). Catalysed by lysyl-tRNA synthetase, class II: UABAM_02563.
* L-Methionine => L-Methionyl-tRNA. ATP + L-Methionine + tRNA(Met) <=> AMP + Diphosphate + L-Methionyl-tRNA (R03659, EC 6.1.1.10). Catalysed by methionyl-tRNA synthetase: UABAM_05666, UABAM_02566.
* L-Methionyl-tRNA + 10-Formyltetrahydrofolate <=> Tetrahydrofolate + N-Formylmethionyl-tRNA (R03940, EC 2.1.2.9). Catalysed by methionyl-tRNA formyltransferase: UABAM_05355.
* L-Phenylalanine => L-Phenylalanyl-tRNA(Phe). ATP + L-Phenylalanine + tRNA(Phe) <=> AMP + Diphosphate + L-Phenylalanyl-tRNA(Phe) (R03660, EC 6.1.1.20). Catalysed by phenylalanyl-tRNA synthetase alpha chain: UABAM_01435; phenylalanyl-tRNA synthetase beta chain: UABAM_01434.
* L-Proline => L-Prolyl-tRNA(Pro). ATP + L-Proline + tRNA(Pro) <=> AMP + Diphosphate + L-Prolyl-tRNA(Pro) (R03661, EC 6.1.1.15). Catalysed by prolyl-tRNA synthetase: UABAM_04464.
* L-Serine => L-Seryl-tRNA(Ser). ATP + L-Serine + tRNA(Ser) <=> AMP + Diphosphate + L-Seryl-tRNA(Ser) (R03662, EC 6.1.1.11). Catalysed by seryl-tRNA synthetase: UABAM_00099.
* L-Threonine => L-Threonyl-tRNA(Thr). ATP + L-Threonine + tRNA(Thr) <=> AMP + Diphosphate + L-Threonyl-tRNA(Thr) (R03663, EC 6.1.1.3). Catalysed by threonyl-tRNA synthetase: UABAM_01129, UABAM_04791.
* L-Tryptophan => L-Tryptophanyl-tRNA(Trp). ATP + L-Tryptophan + tRNA(Trp) <=> AMP + Diphosphate + L-Tryptophanyl-tRNA(Trp) (R03664, EC 6.1.1.2). Catalysed by tryptophanyl-tRNA synthetase: UABAM_02294.
* L-Valine => L-Valyl-tRNA(Val). ATP + L-Valine + tRNA(Val) <=> AMP + Diphosphate + L-Valyl-tRNA(Val) (R03665, EC 6.1.1.9). Catalysed by valyl-tRNA synthetase: UABAM_03142.
* L-Aspartate => L-Aspartyl-tRNA(Asp). tRNA(Asp) + L-Aspartate + ATP <=> L-Aspartyl-tRNA(Asp) + Diphosphate + AMP (R05577, EC 6.1.1.12). Catalysed by aspartyl-tRNA synthetase: UABAM_03512.
* L-Glutamate => L-Glutamyl-tRNA(Glu). tRNA(Glu) + L-Glutamate + ATP <=> L-Glutamyl-tRNA(Glu) + Diphosphate + AMP (R05578, EC 6.1.1.17). Catalysed by glutamyl-tRNA synthetase: UABAM_05628.
* L-Serine => L-Seryl-tRNA(Sec). ATP + L-Serine + tRNA(Sec) <=> AMP + Diphosphate + L-Seryl-tRNA(Sec) (R08218, EC 6.1.1.11). Catalysed by seryl-tRNA synthetase: UABAM_00099.
* L-Seryl-tRNA(Sec) => L-Selenocysteinyl-tRNA(Sec). L-Seryl-tRNA(Sec) + Selenophosphoric acid <=> L-Selenocysteinyl-tRNA(Sec) + Orthophosphate (R08219, EC 2.9.1.1). Catalysed by L-seryl-tRNA(Ser) seleniumtransferase: UABAM_02378.

[Other genes on the map]
* UABAM_02773: tRNA-Arg [K14219]
* UABAM_05696: tRNA-Asn [K14220]
* UABAM_04232: tRNA-Asn [K14220]
* UABAM_05154: tRNA-Gly [K14225]
* UABAM_06614: tRNA-Ile [K14227]
* UABAM_04088: tRNA-Met [K14230]
* UABAM_04089: tRNA-Met [K14230]
* UABAM_04090: tRNA-Met [K14230]
* UABAM_02095: tRNA-Pro [K14232]
* UABAM_00200: tRNA-Pro [K14232]
